Peptidoglycan biosynthesis in Chlorobium ferrooxidans DSM 13031

Class: Cell wall biogenesis. Proteins placed by automatic annotation (unreviewed entries).

Member: D-alanine--D-alanine ligase (EC 6.3.2.4). Genes: ddl (CferDRAFT_0622, Q0YQS7)
  2 D-alanine + ATP = D-alanyl-D-alanine + ADP + phosphate + H(+) [RHEA:11224]
Member: UDP-N-acetylmuramate dehydrogenase (EC 1.3.1.98). Genes: murB (CferDRAFT_0574, Q0YQG4)
  UDP-N-acetyl-alpha-D-muramate + NADP(+) = UDP-N-acetyl-3-O-(1-carboxyvinyl)-alpha-D-glucosamine + NADPH + H(+) [RHEA:12248]
Member: glutamate racemase (EC 5.1.1.3). Genes: murI (CferDRAFT_1014, Q0YRX3)
  L-glutamate = D-glutamate [RHEA:12813]
Member: UDP-N-acetylmuramoyl-L-alanine--D-glutamate ligase (EC 6.3.2.9). Genes: murD (CferDRAFT_0434, Q0YPU3)
  UDP-N-acetyl-alpha-D-muramoyl-L-alanine + D-glutamate + ATP = UDP-N-acetyl-alpha-D-muramoyl-L-alanyl-D-glutamate + ADP + phosphate + H(+) [RHEA:16429]
Member: UDP-N-acetylglucosamine 1-carboxyvinyltransferase (EC 2.5.1.7). Genes: murA (CferDRAFT_0835, Q0YRK0)
  phosphoenolpyruvate + UDP-N-acetyl-alpha-D-glucosamine = UDP-N-acetyl-3-O-(1-carboxyvinyl)-alpha-D-glucosamine + phosphate [RHEA:18681]
Member: UDP-N-acetylmuramate--L-alanine ligase (EC 6.3.2.8). Genes: murC (CferDRAFT_0437, Q0YPU0)
  UDP-N-acetyl-alpha-D-muramate + L-alanine + ATP = UDP-N-acetyl-alpha-D-muramoyl-L-alanine + ADP + phosphate + H(+) [RHEA:23372]
Member: UDP-N-acetylmuramoyl-L-alanyl-D-glutamate--2,6-diaminopimelate ligase (EC 6.3.2.13). Genes: murE (CferDRAFT_0431, Q0YPU6)
  UDP-N-acetyl-alpha-D-muramoyl-L-alanyl-D-glutamate + meso-2,6-diaminopimelate + ATP = UDP-N-acetyl-alpha-D-muramoyl-L-alanyl-gamma-D-glutamyl-meso-2,6-diaminopimelate + ADP + phosphate + H(+) [RHEA:23676]
Member: peptidoglycan glycosyltransferase (EC 2.4.99.28). Genes: rodA (CferDRAFT_1009, Q0YRX8), mtgA (CferDRAFT_1523, Q0YTN9)
  [GlcNAc-(1->4)-Mur2Ac(oyl-L-Ala-gamma-D-Glu-L-Lys-D-Ala-D-Ala)](n)-di-trans,octa-cis-undecaprenyl diphosphate + beta-D-GlcNAc-(1->4)-Mur2Ac(oyl-L-Ala-gamma-D-Glu-L-Lys-D-Ala-D-Ala)-di-trans,octa-cis-undecaprenyl diphosphate = [GlcNAc-(1->4)-Mur2Ac(oyl-L-Ala-gamma-D-Glu-L-Lys-D-Ala-D-Ala)](n+1)-di-trans,octa-cis-undecaprenyl diphosphate + di-trans,octa-cis-undecaprenyl diphosphate + H(+) [RHEA:23708]
Member: UDP-N-acetylmuramoyl-tripeptide--D-alanyl-D-alanine ligase (EC 6.3.2.10). Genes: murF (CferDRAFT_0432, Q0YPU5)
  D-alanyl-D-alanine + UDP-N-acetyl-alpha-D-muramoyl-L-alanyl-gamma-D-glutamyl-meso-2,6-diaminopimelate + ATP = UDP-N-acetyl-alpha-D-muramoyl-L-alanyl-gamma-D-glutamyl-meso-2,6-diaminopimeloyl-D-alanyl-D-alanine + ADP + phosphate + H(+) [RHEA:28374]
Member: phospho-N-acetylmuramoyl-pentapeptide-transferase (EC 2.7.8.13). Genes: mraY (CferDRAFT_0433, Q0YPU4)
  UDP-N-acetyl-alpha-D-muramoyl-L-alanyl-gamma-D-glutamyl-meso-2,6-diaminopimeloyl-D-alanyl-D-alanine + di-trans,octa-cis-undecaprenyl phosphate = di-trans,octa-cis-undecaprenyl diphospho-N-acetyl-alpha-D-muramoyl-L-alanyl-D-glutamyl-meso-2,6-diaminopimeloyl-D-alanyl-D-alanine + UMP [RHEA:28386]
Member: undecaprenyldiphospho-muramoylpentapeptide beta-N-acetylglucosaminyltransferase (EC 2.4.1.227). Genes: murG (CferDRAFT_0436, Q0YPU1)
  di-trans,octa-cis-undecaprenyl diphospho-N-acetyl-alpha-D-muramoyl-L-alanyl-D-glutamyl-meso-2,6-diaminopimeloyl-D-alanyl-D-alanine + UDP-N-acetyl-alpha-D-glucosamine = di-trans,octa-cis-undecaprenyl diphospho-[N-acetyl-alpha-D-glucosaminyl-(1->4)]-N-acetyl-alpha-D-muramoyl-L-alanyl-D-glutamyl-meso-2,6-diaminopimeloyl-D-alanyl-D-alanine + UDP + H(+) [RHEA:31227]
Other members. Genes: CferDRAFT_2124 (Q0YUA9)
